A KEGG organism pathway
Organism: Ligilactobacillus ruminis (Prokaryotes > Bacteria > Bacilli > Ligilactobacillus)
Projected from a reference pathway through KEGG orthologs, so not all of it need apply to this organism.

Reactions:
- 2-Oxo-3-hydroxy-4-phosphobutanoate <=> O-Phospho-4-hydroxy-L-threonine. O-Phospho-4-hydroxy-L-threonine + 2-Oxoglutarate <=> 2-Oxo-3-hydroxy-4-phosphobutanoate + L-Glutamate (R05085, EC 2.6.1.52). Catalysed by phosphoserine aminotransferase: LRC_18650.
- D-Ribose 5-phosphate + D-Glyceraldehyde 3-phosphate + L-Glutamine => Pyridoxal phosphate. D-Ribose 5-phosphate + D-Glyceraldehyde 3-phosphate + L-Glutamine <=> Pyridoxal phosphate + L-Glutamate + 3 H2O + Orthophosphate (R10089, EC 4.3.3.6). Catalysed by pyridoxal 5'-phosphate synthase pdxS subunit: LRC_08660; pyridoxal 5'-phosphate synthase pdxT subunit: LRC_08650.
- O-Phospho-4-hydroxy-L-threonine => 4-Hydroxy-L-threonine. O-Phospho-4-hydroxy-L-threonine + H2O <=> 4-Hydroxy-L-threonine + Orthophosphate (R05086, EC 4.2.3.1). Catalysed by threonine synthase: thrC (LRC_01290).
- Pyridoxal => Pyridoxal phosphate. ATP + Pyridoxal <=> ADP + Pyridoxal phosphate (R00174, EC 2.7.1.35). Catalysed by pyridoxine kinase: LRC_00380.
- Pyridoxine => Pyridoxine phosphate. ATP + Pyridoxine <=> ADP + Pyridoxine phosphate (R01909, EC 2.7.1.35). Catalysed by pyridoxine kinase: LRC_00380.
- Pyridoxamine => Pyridoxamine phosphate. ATP + Pyridoxamine <=> ADP + Pyridoxamine phosphate (R02493, EC 2.7.1.35). Catalysed by pyridoxine kinase: LRC_00380.

The pathway described above: Vitamin B6 metabolism - Ligilactobacillus ruminis
KEGG pathway lrm00750
Class: Metabolism > Metabolism of cofactors and vitamins

Modules complete in this genome:
- Pyridoxal phosphate biosynthesis, R5P + glyceraldehyde-3P + glutamine => pyridoxal-P (M00916)
